One subsystem of EMBL GEMs Thermodesulforhabdus norvegica DSM 9990, a genome-scale metabolic model of Thermodesulforhabdus norvegica DSM 9990: 15 reactions and 14 genes.
The model file names no subsystems; reactions are grouped by the subsystem or pathway that their identifiers have in BiGG, VMH, KEGG or MetaCyc, so a group may be only a fragment of its pathway.

reaction | equation | compartment | EC | gene rule | PMID
Acetolactate synthase | H+ + 2 Pyruvate → (S)-2-Acetolactate + CO2 | cytosol | 2.2.1.6 | (WP_093393434.1 and WP_093393436.1) or (WP_093393436.1 and WP_093395205.1) | -
Ketol-acid reductoisomerase (2,3-dihydroxy-3-methylbutanoate) | (R)-2,3-Dihydroxy-3-methylbutanoate + Nicotinamide adenine dinucleotide phosphate ⇌ (S)-2-Acetolactate + H+ + Nicotinamide adenine dinucleotide phosphate - reduced | cytosol | 1.1.1.86 | WP_093393433.1 | -
Dihydroxy-acid dehydratase (2,3-dihydroxy-3-methylbutanoate) | (R)-2,3-Dihydroxy-3-methylbutanoate → 3-Methyl-2-oxobutanoate + H2O | cytosol | 4.2.1.9 | WP_093393511.1 or WP_093395105.1 | -
2-isopropylmalate synthase | 3-Methyl-2-oxobutanoate + Acetyl-CoA + H2O → 3-Carboxy-3-hydroxy-4-methylpentanoate + Coenzyme A + H+ | cytosol | 2.3.3.13 | WP_093393136.1 or WP_093393182.1 | -
2-isopropylmalate hydratase | 2-Isopropylmaleate + H2O ⇌ 3-Carboxy-3-hydroxy-4-methylpentanoate | cytosol | 4.2.1.33 | WP_093393430.1 and WP_093393431.1 | -
Valine transaminase | 2-Oxoglutarate + L-Valine ⇌ 3-Methyl-2-oxobutanoate + L-Glutamate | cytosol | 2.6.1.6 | WP_093394637.1 or WP_093394992.1 | -
Isoleucine transaminase | 2-Oxoglutarate + L-Isoleucine ⇌ (S)-3-Methyl-2-oxopentanoate + L-Glutamate | cytosol | 2.6.1.42 | WP_093394637.1 or WP_093394992.1 | -
Leucine transaminase | 2-Oxoglutarate + L-Leucine ⇌ 4-Methyl-2-oxopentanoate + L-Glutamate | cytosol | 2.6.1.67 | WP_093394637.1 or WP_093394992.1 | -
3-isopropylmalate dehydrogenase | 3-Carboxy-2-hydroxy-4-methylpentanoate + Nicotinamide adenine dinucleotide → 3-Carboxy-4-methyl-2-oxopentanoate + H+ + Nicotinamide adenine dinucleotide - reduced | cytosol | 1.1.1.85 | WP_093393429.1 | -
2-Oxo-4-methyl-3-carboxypentanoate decarboxylation | 3-Carboxy-4-methyl-2-oxopentanoate + H+ → 4-Methyl-2-oxopentanoate + CO2 | cytosol | 1.1.1.85 | none (spontaneous) | -
3-isopropylmalate dehydratase | 3-Carboxy-2-hydroxy-4-methylpentanoate ⇌ 2-Isopropylmaleate + H2O | cytosol | 4.2.1.33 | WP_093393430.1 and WP_093393431.1 | -
L-threonine deaminase | L-Threonine → 2-Oxobutanoate + Ammonium | cytosol | 4.3.1.19 | WP_093392484.1 | -
2-aceto-2-hydroxybutanoate synthase | 2-Oxobutanoate + H+ + Pyruvate → (S)-2-Aceto-2-hydroxybutanoate + CO2 | cytosol | 2.2.1.6 | (WP_093393434.1 and WP_093393436.1) or (WP_093393436.1 and WP_093395205.1) | -
Ketol-acid reductoisomerase (2-Acetolactate) | (S)-2-Aceto-2-hydroxybutanoate + H+ + Nicotinamide adenine dinucleotide phosphate - reduced ⇌ (R)-2,3-Dihydroxy-3-methylpentanoate + Nicotinamide adenine dinucleotide phosphate | cytosol | 1.1.1.86 | WP_093393433.1 | -
Dihydroxy-acid dehydratase (2,3-dihydroxy-3-methylpentanoate) | (R)-2,3-Dihydroxy-3-methylpentanoate → (S)-3-Methyl-2-oxopentanoate + H2O | cytosol | 4.2.1.9 | WP_093393511.1 or WP_093395105.1 | -

Subsystem: Valine, leucine, and isoleucine metabolism